A KEGG organism pathway
Organism: Hymenobacter cellulosilyticus (Prokaryotes > Bacteria > Bacteroidota > Hymenobacter)
Genes are placed on KEGG's reference pathway by orthology. The organism may not use every step.

Reaction sequence 1 (genes listed for only part of it):
(1) D-Glucose 1-phosphate => dTDP-glucose. dTTP + D-Glucose 1-phosphate <=> Diphosphate + dTDP-glucose (R02328, EC 2.7.7.24). Catalysed by glucose-1-phosphate thymidylyltransferase: MUN79_01165, rfbA (MUN79_05950), MUN79_06895.
(2) dTDP-glucose => dTDP-4-oxo-6-deoxy-D-glucose. dTDP-glucose <=> dTDP-4-oxo-6-deoxy-D-glucose + H2O (R06513, EC 4.2.1.46). Catalysed by dTDP-glucose 4,6-dehydratase: rfbB (MUN79_05940).
(3) dTDP-4-oxo-6-deoxy-D-glucose => dTDP-4-dehydro-beta-L-rhamnose. Reaction R06514. No gene is listed for this step.
(4) dTDP-4-dehydro-beta-L-rhamnose => dTDP-L-rhamnose. dTDP-L-rhamnose + NADP+ <=> dTDP-4-dehydro-beta-L-rhamnose + NADPH + H+ (R02777, EC 1.1.1.133). Catalysed by dTDP-4-dehydrorhamnose reductase: rfbD (MUN79_10360).

Further reactions:
1D-myo-Inositol 3-phosphate => myo-Inositol. 1D-myo-Inositol 3-phosphate + H2O <=> myo-Inositol + Orthophosphate (R01187, EC 3.1.3.25). Catalysed by myo-inositol-1(or 4)-monophosphatase: MUN79_04935, MUN79_16765.

Compounds on the reference map, across all species:
D-Glucose; D-Glucose 6-phosphate; D-Glucose 1-phosphate; myo-Inositol; Streptomycin; dTDP-4-dehydro-beta-L-rhamnose; 2,4,6/3,5-Pentahydroxycyclohexanone; dTDP-glucose; Streptidine 6-phosphate; Streptomycin 6-phosphate; 1-Amino-1-deoxy-scyllo-inositol; Dihydrostreptomycin 6-phosphate; 1-Amino-1-deoxy-scyllo-inositol 4-phosphate; 1-Guanidino-1-deoxy-scyllo-inositol 4-phosphate; 1D-1-Guanidino-3-amino-1,3-dideoxy-scyllo-inositol; dTDP-L-rhamnose; dTDP-L-dihydrostreptose; 1D-myo-Inositol 3-phosphate; 1-Guanidino-1-deoxy-scyllo-inositol; 1D-1-Guanidino-1-deoxy-3-dehydro-scyllo-inositol; O-(1->4)-alpha-L-Dihydrostreptosyl-streptidine 6-phosphate; NDP-N-methyl-L-glucosamine; N1-Amidinostreptamine 6-phosphate; dTDP-4-oxo-6-deoxy-D-glucose

This pathway is Streptomycin biosynthesis - Hymenobacter cellulosilyticus.
KEGG pathway hcu00521
Class: Metabolism > Biosynthesis of other secondary metabolites

Streptomycin is an aminocyclitol-aminoglycoside antibiotic produced by Streptomyces griseus. Streptomycin consists of aminocyclitol (streptidine), 6-deoxyhexose (streptose), and N-methyl-L-glucosamine moieties, which are formed by independent biosynthetic pathways. All of the moieties are derived from D-glucose. The streptidine moiety is synthesized via myo-inositol, which is then oxidized at C-1 and transaminated to give scyllo-inosamine. After phosphorylation, the compound is transamidinated by arginine. The same procedure is repeated at the C-3 position. The streptose moiety is made from D-glucose via a dTDP-glucose pathway. The exact biosynthetic route for the N-methyl-L-glucosamine moiety is unknown, though the biosynthetic gene cluster have been proposed.

Drugs:
Streptomycin (INN)

Related pathways:
Polyketide sugar unit biosynthesis
